L-threonine biosynthesis in Prosthecobacter gellanilyticus

Class: Amino-acid biosynthesis. Proteins placed by automatic annotation (unreviewed entries).

Sub-pathway: L-threonine from L-aspartate
Step 1 of 5: aspartate kinase (EC 2.7.2.4). Genes: BGE01nite_22410 (A0A512M885)
  L-aspartate + ATP = 4-phospho-L-aspartate + ADP [RHEA:23776]
Step 2 of 5: aspartate-semialdehyde dehydrogenase (EC 1.2.1.11). Genes: asd (BGE01nite_08820, A0A512M5F0)
  L-aspartate 4-semialdehyde + phosphate + NADP(+) = 4-phospho-L-aspartate + NADPH + H(+) [RHEA:24284]
Step 3 of 5: homoserine dehydrogenase (EC 1.1.1.3). Genes: BGE01nite_56420 (A0A512MJ86)
  L-homoserine + NADP(+) = L-aspartate 4-semialdehyde + NADPH + H(+) [RHEA:15761]
Step 5 of 5: threonine synthase (EC 4.2.3.1). Genes: thrC (BGE01nite_19890, A0A512M7I2)
  O-phospho-L-homoserine + H2O = L-threonine + phosphate [RHEA:10840]
